Organism: Sorghum bicolor
Source: MapMan bin assignment (PLAZA 5.0)

Genes assigned to this bin (1):
- LOC8077679 (sm-like protein LSM7)

MapMan bin: RNA processing > pre-mRNA splicing > U6-associated LSm accessory ribonucleoprotein complex > component LSm7
Identifier: 16.2.3.7
Parent bin: RNA processing > pre-mRNA splicing > U6-associated LSm accessory ribonucleoprotein complex
